A KEGG organism pathway
Organism: Afipia carboxydohydrogena (Prokaryotes > Bacteria > Alphaproteobacteria > Afipia)
Derived from the reference map by orthology, which does not show that the pathway is active here.

Reaction sequence 1
(1) Acetyl-[acyl-carrier protein] + Malonyl-[acyl-carrier protein] => Acetoacetyl-[acp]. Acetyl-[acyl-carrier protein] + Malonyl-[acyl-carrier protein] <=> Acetoacetyl-[acp] + CO2 + Acyl-carrier protein (R04355, EC 2.3.1.179, 2.3.1.41). Catalysed by 3-oxoacyl-[acyl-carrier-protein] synthase I: fabB (AFIC_000039); 3-oxoacyl-[acyl-carrier-protein] synthase II: fabF (AFIC_001910), fabF (AFIC_001963), AFIC_001978, AFIC_001979.
(2) Acetoacetyl-[acp] <=> (3R)-3-Hydroxybutanoyl-[acyl-carrier protein]. (3R)-3-Hydroxybutanoyl-[acyl-carrier protein] + NADP+ <=> Acetoacetyl-[acp] + NADPH + H+ (R04533, EC 1.1.1.100). Catalysed by 3-oxoacyl-[acyl-carrier protein] reductase: fabG (AFIC_001912), AFIC_002522.
(3) (3R)-3-Hydroxybutanoyl-[acyl-carrier protein] <=> But-2-enoyl-[acyl-carrier protein]. (3R)-3-Hydroxybutanoyl-[acyl-carrier protein] <=> But-2-enoyl-[acyl-carrier protein] + H2O (R04428, EC 4.2.1.59). Catalysed by 3-hydroxyacyl-[acyl-carrier protein] dehydratase / trans-2-decenoyl-[acyl-carrier protein] isomerase: fabA (AFIC_000040); 3-hydroxyacyl-[acyl-carrier-protein] dehydratase: fabZ (AFIC_001591), AFIC_001977.
(4) But-2-enoyl-[acyl-carrier protein] <=> Butyryl-[acp]. Butyryl-[acp] + NAD+ <=> But-2-enoyl-[acyl-carrier protein] + NADH + H+ (R04429, EC 1.3.1.9). Catalysed by enoyl-[acyl-carrier protein] reductase I: fabI (AFIC_000038), fabI (AFIC_002299). Alternatively: Butyryl-[acp] + NADP+ <=> But-2-enoyl-[acyl-carrier protein] + NADPH + H+ (R04430, EC 1.3.1.10). Catalysed by enoyl-[acyl-carrier protein] reductase I: fabI.
(5) Butyryl-[acp] + Malonyl-[acyl-carrier protein] => 3-Oxohexanoyl-[acp]. Butyryl-[acp] + Malonyl-[acyl-carrier protein] <=> 3-Oxohexanoyl-[acp] + CO2 + Acyl-carrier protein (R04952, EC 2.3.1.179, 2.3.1.41). Catalysed by 3-oxoacyl-[acyl-carrier-protein] synthase I: fabB; 3-oxoacyl-[acyl-carrier-protein] synthase II: fabF, AFIC_001978, AFIC_001979.
(6) 3-Oxohexanoyl-[acp] <=> (3R)-3-Hydroxyhexanoyl-[acyl-carrier protein]. (3R)-3-Hydroxyhexanoyl-[acyl-carrier protein] + NADP+ <=> 3-Oxohexanoyl-[acp] + NADPH + H+ (R04953, EC 1.1.1.100). Catalysed by 3-oxoacyl-[acyl-carrier protein] reductase: fabG, AFIC_002522.
(7) (3R)-3-Hydroxyhexanoyl-[acyl-carrier protein] <=> trans-Hex-2-enoyl-[acp]. (3R)-3-Hydroxyhexanoyl-[acyl-carrier protein] <=> trans-Hex-2-enoyl-[acp] + H2O (R04954, EC 4.2.1.59). Catalysed by 3-hydroxyacyl-[acyl-carrier protein] dehydratase / trans-2-decenoyl-[acyl-carrier protein] isomerase: fabA; 3-hydroxyacyl-[acyl-carrier-protein] dehydratase: fabZ, AFIC_001977.
(8) trans-Hex-2-enoyl-[acp] <=> Hexanoyl-[acp]. Hexanoyl-[acp] + NAD+ <=> trans-Hex-2-enoyl-[acp] + NADH + H+ (R04955, EC 1.3.1.9). Catalysed by enoyl-[acyl-carrier protein] reductase I: fabI. Alternatively: Hexanoyl-[acp] + NADP+ <=> trans-Hex-2-enoyl-[acp] + NADPH + H+ (R04956, EC 1.3.1.10). Catalysed by enoyl-[acyl-carrier protein] reductase I: fabI.
(9) Hexanoyl-[acp] + Malonyl-[acyl-carrier protein] => 3-Oxooctanoyl-[acp]. Hexanoyl-[acp] + Malonyl-[acyl-carrier protein] <=> 3-Oxooctanoyl-[acp] + CO2 + Acyl-carrier protein (R04957, EC 2.3.1.179, 2.3.1.41). Catalysed by 3-oxoacyl-[acyl-carrier-protein] synthase I: fabB; 3-oxoacyl-[acyl-carrier-protein] synthase II: fabF, AFIC_001978, AFIC_001979.
(10) 3-Oxooctanoyl-[acp] <=> (3R)-3-Hydroxyoctanoyl-[acyl-carrier protein]. (3R)-3-Hydroxyoctanoyl-[acyl-carrier protein] + NADP+ <=> 3-Oxooctanoyl-[acp] + NADPH + H+ (R04536, EC 1.1.1.100). Catalysed by 3-oxoacyl-[acyl-carrier protein] reductase: fabG, AFIC_002522.
(11) (3R)-3-Hydroxyoctanoyl-[acyl-carrier protein] <=> trans-Oct-2-enoyl-[acp]. (3R)-3-Hydroxyoctanoyl-[acyl-carrier protein] <=> trans-Oct-2-enoyl-[acp] + H2O (R04537, EC 4.2.1.59). Catalysed by 3-hydroxyacyl-[acyl-carrier protein] dehydratase / trans-2-decenoyl-[acyl-carrier protein] isomerase: fabA; 3-hydroxyacyl-[acyl-carrier-protein] dehydratase: fabZ, AFIC_001977.
(12) trans-Oct-2-enoyl-[acp] <=> Octanoyl-[acp]. Octanoyl-[acp] + NAD+ <=> trans-Oct-2-enoyl-[acp] + NADH + H+ (R04958, EC 1.3.1.9). Catalysed by enoyl-[acyl-carrier protein] reductase I: fabI. Alternatively: Octanoyl-[acp] + NADP+ <=> trans-Oct-2-enoyl-[acp] + NADPH + H+ (R04959, EC 1.3.1.10). Catalysed by enoyl-[acyl-carrier protein] reductase I: fabI.
(13) Octanoyl-[acp] + Malonyl-[acyl-carrier protein] => 3-Oxodecanoyl-[acp]. Octanoyl-[acp] + Malonyl-[acyl-carrier protein] <=> 3-Oxodecanoyl-[acp] + CO2 + Acyl-carrier protein (R04960, EC 2.3.1.179, 2.3.1.41). Catalysed by 3-oxoacyl-[acyl-carrier-protein] synthase I: fabB; 3-oxoacyl-[acyl-carrier-protein] synthase II: fabF, AFIC_001978, AFIC_001979.
(14) 3-Oxodecanoyl-[acp] <=> (3R)-3-Hydroxydecanoyl-[acyl-carrier protein]. (3R)-3-Hydroxydecanoyl-[acyl-carrier protein] + NADP+ <=> 3-Oxodecanoyl-[acp] + NADPH (R04534, EC 1.1.1.100). Catalysed by 3-oxoacyl-[acyl-carrier protein] reductase: fabG, AFIC_002522.
(15) (3R)-3-Hydroxydecanoyl-[acyl-carrier protein] <=> trans-Dec-2-enoyl-[acp]. (3R)-3-Hydroxydecanoyl-[acyl-carrier protein] <=> trans-Dec-2-enoyl-[acp] + H2O (R04535, EC 4.2.1.59). Catalysed by 3-hydroxyacyl-[acyl-carrier protein] dehydratase / trans-2-decenoyl-[acyl-carrier protein] isomerase: fabA; 3-hydroxyacyl-[acyl-carrier-protein] dehydratase: fabZ, AFIC_001977.
(16) trans-Dec-2-enoyl-[acp] <=> Decanoyl-[acp]. Decanoyl-[acp] + NAD+ <=> trans-Dec-2-enoyl-[acp] + NADH + H+ (R04961, EC 1.3.1.9). Catalysed by enoyl-[acyl-carrier protein] reductase I: fabI. Alternatively: Decanoyl-[acp] + NADP+ <=> trans-Dec-2-enoyl-[acp] + NADPH + H+ (R04962, EC 1.3.1.10). Catalysed by enoyl-[acyl-carrier protein] reductase I: fabI.
(17) Decanoyl-[acp] + Malonyl-[acyl-carrier protein] => 3-Oxododecanoyl-[acp]. Decanoyl-[acp] + Malonyl-[acyl-carrier protein] <=> 3-Oxododecanoyl-[acp] + CO2 + Acyl-carrier protein (R04963, EC 2.3.1.179, 2.3.1.41). Catalysed by 3-oxoacyl-[acyl-carrier-protein] synthase I: fabB; 3-oxoacyl-[acyl-carrier-protein] synthase II: fabF, AFIC_001978, AFIC_001979.
(18) 3-Oxododecanoyl-[acp] <=> (3R)-3-Hydroxydodecanoyl-[acyl-carrier protein]. (3R)-3-Hydroxydodecanoyl-[acyl-carrier protein] + NADP+ <=> 3-Oxododecanoyl-[acp] + NADPH + H+ (R04964, EC 1.1.1.100). Catalysed by 3-oxoacyl-[acyl-carrier protein] reductase: fabG, AFIC_002522.
(19) (3R)-3-Hydroxydodecanoyl-[acyl-carrier protein] <=> trans-Dodec-2-enoyl-[acp]. (3R)-3-Hydroxydodecanoyl-[acyl-carrier protein] <=> trans-Dodec-2-enoyl-[acp] + H2O (R04965, EC 4.2.1.59). Catalysed by 3-hydroxyacyl-[acyl-carrier protein] dehydratase / trans-2-decenoyl-[acyl-carrier protein] isomerase: fabA; 3-hydroxyacyl-[acyl-carrier-protein] dehydratase: fabZ, AFIC_001977.
(20) trans-Dodec-2-enoyl-[acp] <=> Dodecanoyl-[acyl-carrier protein]. Dodecanoyl-[acyl-carrier protein] + NAD+ <=> trans-Dodec-2-enoyl-[acp] + NADH + H+ (R04724, EC 1.3.1.9). Catalysed by enoyl-[acyl-carrier protein] reductase I: fabI. Alternatively: Dodecanoyl-[acyl-carrier protein] + NADP+ <=> trans-Dodec-2-enoyl-[acp] + NADPH + H+ (R04725, EC 1.3.1.10). Catalysed by enoyl-[acyl-carrier protein] reductase I: fabI.
(21) Dodecanoyl-[acyl-carrier protein] + Malonyl-[acyl-carrier protein] => 3-Oxotetradecanoyl-[acp]. Dodecanoyl-[acyl-carrier protein] + Malonyl-[acyl-carrier protein] <=> 3-Oxotetradecanoyl-[acp] + CO2 + Acyl-carrier protein (R04726, EC 2.3.1.179, 2.3.1.41). Catalysed by 3-oxoacyl-[acyl-carrier-protein] synthase I: fabB; 3-oxoacyl-[acyl-carrier-protein] synthase II: fabF, AFIC_001978, AFIC_001979.
(22) 3-Oxotetradecanoyl-[acp] <=> (3R)-3-Hydroxytetradecanoyl-[acyl-carrier protein]. (3R)-3-Hydroxytetradecanoyl-[acyl-carrier protein] + NADP+ <=> 3-Oxotetradecanoyl-[acp] + NADPH + H+ (R04566, EC 1.1.1.100). Catalysed by 3-oxoacyl-[acyl-carrier protein] reductase: fabG, AFIC_002522.
(23) (3R)-3-Hydroxytetradecanoyl-[acyl-carrier protein] <=> trans-Tetradec-2-enoyl-[acp]. (3R)-3-Hydroxytetradecanoyl-[acyl-carrier protein] <=> trans-Tetradec-2-enoyl-[acp] + H2O (R04568, EC 4.2.1.59). Catalysed by 3-hydroxyacyl-[acyl-carrier protein] dehydratase / trans-2-decenoyl-[acyl-carrier protein] isomerase: fabA; 3-hydroxyacyl-[acyl-carrier-protein] dehydratase: fabZ, AFIC_001977.
(24) trans-Tetradec-2-enoyl-[acp] <=> Tetradecanoyl-[acp]. Tetradecanoyl-[acp] + NAD+ <=> trans-Tetradec-2-enoyl-[acp] + NADH + H+ (R04966, EC 1.3.1.9). Catalysed by enoyl-[acyl-carrier protein] reductase I: fabI. Alternatively: Tetradecanoyl-[acp] + NADP+ <=> trans-Tetradec-2-enoyl-[acp] + NADPH + H+ (R04967, EC 1.3.1.10). Catalysed by enoyl-[acyl-carrier protein] reductase I: fabI.
(25) Tetradecanoyl-[acp] + Malonyl-[acyl-carrier protein] => 3-Oxohexadecanoyl-[acp]. Tetradecanoyl-[acp] + Malonyl-[acyl-carrier protein] <=> 3-Oxohexadecanoyl-[acp] + CO2 + Acyl-carrier protein (R04968, EC 2.3.1.179, 2.3.1.41). Catalysed by 3-oxoacyl-[acyl-carrier-protein] synthase I: fabB; 3-oxoacyl-[acyl-carrier-protein] synthase II: fabF, AFIC_001978, AFIC_001979.
(26) 3-Oxohexadecanoyl-[acp] <=> (3R)-3-Hydroxypalmitoyl-[acyl-carrier protein]. (3R)-3-Hydroxypalmitoyl-[acyl-carrier protein] + NADP+ <=> 3-Oxohexadecanoyl-[acp] + NADPH + H+ (R04543, EC 1.1.1.100). Catalysed by 3-oxoacyl-[acyl-carrier protein] reductase: fabG, AFIC_002522.
(27) (3R)-3-Hydroxypalmitoyl-[acyl-carrier protein] <=> trans-Hexadec-2-enoyl-[acp]. (3R)-3-Hydroxypalmitoyl-[acyl-carrier protein] <=> trans-Hexadec-2-enoyl-[acp] + H2O (R04544, EC 4.2.1.59). Catalysed by 3-hydroxyacyl-[acyl-carrier protein] dehydratase / trans-2-decenoyl-[acyl-carrier protein] isomerase: fabA; 3-hydroxyacyl-[acyl-carrier-protein] dehydratase: fabZ, AFIC_001977.
(28) trans-Hexadec-2-enoyl-[acp] <=> Hexadecanoyl-[acp]. Hexadecanoyl-[acp] + NAD+ <=> trans-Hexadec-2-enoyl-[acp] + NADH + H+ (R04969, EC 1.3.1.9). Catalysed by enoyl-[acyl-carrier protein] reductase I: fabI. Alternatively: Hexadecanoyl-[acp] + NADP+ <=> trans-Hexadec-2-enoyl-[acp] + NADPH + H+ (R04970, EC 1.3.1.10). Catalysed by enoyl-[acyl-carrier protein] reductase I: fabI.

Reaction sequence 2 (genes listed for only part of it)
(1) Acetyl-CoA <=> Malonyl-CoA. ATP + Acetyl-CoA + HCO3- <=> ADP + Orthophosphate + Malonyl-CoA (R00742, EC 6.4.1.2). Catalysed by acetyl-CoA carboxylase, biotin carboxylase subunit: accC (AFIC_001846); acetyl-CoA carboxylase carboxyl transferase subunit alpha: AFIC_000391; acetyl-CoA carboxylase carboxyl transferase subunit beta: accD (AFIC_000058); acetyl-CoA carboxylase biotin carboxyl carrier protein: accB (AFIC_001845).
(2) Malonyl-CoA => Malonyl-[acyl-carrier protein]. Malonyl-CoA + Acyl-carrier protein <=> CoA + Malonyl-[acyl-carrier protein] (R01626, EC 2.3.1.39). Catalysed by [acyl-carrier-protein] S-malonyltransferase: fabD (AFIC_001913).
(3) From the substrate of step 1: Acetyl-CoA => Acetyl-[acyl-carrier protein]. Reaction R01624. No gene is listed for this step.
(4) Acetyl-[acyl-carrier protein] + Malonyl-[acyl-carrier protein] => Acetoacetyl-[acp]. Reaction R04355 (fabB, fabF, AFIC_001978, AFIC_001979), as in step 1 of reaction sequence 1.
- Alternative to steps 3-4: Acetyl-CoA + Malonyl-[acyl-carrier protein] => Acetoacetyl-[acp]. Acetyl-CoA + Malonyl-[acyl-carrier protein] <=> Acetoacetyl-[acp] + CoA + CO2 (R10707, EC 2.3.1.180). Catalysed by 3-oxoacyl-[acyl-carrier-protein] synthase III: AFIC_000645, AFIC_001505.

Further reactions
- Hexadecanoic acid => Palmitoyl-CoA. ATP + Hexadecanoic acid + CoA <=> AMP + Palmitoyl-CoA + Diphosphate (R01280, EC 6.2.1.3). Catalysed by long-chain-fatty-acid---CoA ligase: AFIC_000624, AFIC_000923, AFIC_002492.
- Acyl-[acyl-carrier protein] + Malonyl-[acyl-carrier protein] => 3-Oxoacyl-[acyl-carrier protein]. Acyl-[acyl-carrier protein] + Malonyl-[acyl-carrier protein] <=> 3-Oxoacyl-[acyl-carrier protein] + CO2 + Acyl-carrier protein (R02768, EC 2.3.1.179, 2.3.1.41). Catalysed by 3-oxoacyl-[acyl-carrier-protein] synthase I: fabB; 3-oxoacyl-[acyl-carrier-protein] synthase II: fabF, AFIC_001978, AFIC_001979.
- 3-Oxoacyl-[acyl-carrier protein] <=> (3R)-3-Hydroxyacyl-[acyl-carrier protein]. (3R)-3-Hydroxyacyl-[acyl-carrier protein] + NADP+ <=> 3-Oxoacyl-[acyl-carrier protein] + NADPH + H+ (R02767, EC 1.1.1.100). Catalysed by 3-oxoacyl-[acyl-carrier protein] reductase: fabG, AFIC_002522.
- (3R)-3-Hydroxyacyl-[acyl-carrier protein] <=> trans-2,3-Dehydroacyl-[acyl-carrier protein]. (3R)-3-Hydroxyacyl-[acyl-carrier protein] <=> trans-2,3-Dehydroacyl-[acyl-carrier protein] + H2O (R10208, EC 4.2.1.59). Catalysed by 3-hydroxyacyl-[acyl-carrier protein] dehydratase / trans-2-decenoyl-[acyl-carrier protein] isomerase: fabA; 3-hydroxyacyl-[acyl-carrier-protein] dehydratase: fabZ, AFIC_001977.
- trans-2,3-Dehydroacyl-[acyl-carrier protein] <=> Acyl-[acyl-carrier protein]. Acyl-[acyl-carrier protein] + NAD+ <=> trans-2,3-Dehydroacyl-[acyl-carrier protein] + NADH + H+ (R01403, EC 1.3.1.9). Catalysed by enoyl-[acyl-carrier protein] reductase I: fabI.
- trans-2,3-Dehydroacyl-[acyl-carrier protein] <=> Acyl-[acyl-carrier protein]. Acyl-[acyl-carrier protein] + NADP+ <=> trans-2,3-Dehydroacyl-[acyl-carrier protein] + NADPH + H+ (R01404, EC 1.3.1.10). Catalysed by enoyl-[acyl-carrier protein] reductase I: fabI.
- Hexadecanoyl-[acp] + Malonyl-[acyl-carrier protein] => 3-Oxostearoyl-[acp]. Hexadecanoyl-[acp] + Malonyl-[acyl-carrier protein] <=> 3-Oxostearoyl-[acp] + Acyl-carrier protein + CO2 (R07762, EC 2.3.1.179, 2.3.1.41). Catalysed by 3-oxoacyl-[acyl-carrier-protein] synthase I: fabB; 3-oxoacyl-[acyl-carrier-protein] synthase II: fabF, AFIC_001978, AFIC_001979.
- 3-Oxostearoyl-[acp] <=> (3R)-3-Hydroxyoctadecanoyl-[acyl-carrier protein]. 3-Oxostearoyl-[acp] + NADPH + H+ <=> (3R)-3-Hydroxyoctadecanoyl-[acyl-carrier protein] + NADP+ (R07763, EC 1.1.1.100). Catalysed by 3-oxoacyl-[acyl-carrier protein] reductase: fabG, AFIC_002522.
- (3R)-3-Hydroxyoctadecanoyl-[acyl-carrier protein] <=> (2E)-Octadecenoyl-[acp]. (3R)-3-Hydroxyoctadecanoyl-[acyl-carrier protein] <=> (2E)-Octadecenoyl-[acp] + H2O (R07764, EC 2.3.1.-, 4.2.1.-). Catalysed by 3-hydroxyacyl-[acyl-carrier-protein] dehydratase: fabZ, AFIC_001977.
- (2E)-Octadecenoyl-[acp] <=> Octadecanoyl-[acyl-carrier protein]. (2E)-Octadecenoyl-[acp] + NADH + H+ <=> Octadecanoyl-[acyl-carrier protein] + NAD+ (R07765, EC 1.3.1.9). Catalysed by enoyl-[acyl-carrier protein] reductase I: fabI.
- trans-Dec-2-enoyl-[acp] <=> cis-Dec-3-enoyl-[acp] (R07639, EC 5.3.3.14). Catalysed by 3-hydroxyacyl-[acyl-carrier protein] dehydratase / trans-2-decenoyl-[acyl-carrier protein] isomerase: fabA.
- Long-chain fatty acid => Long-chain acyl-CoA. ATP + Long-chain fatty acid + CoA <=> AMP + Diphosphate + Long-chain acyl-CoA (R00390, EC 6.2.1.3). Catalysed by long-chain-fatty-acid---CoA ligase: AFIC_000624, AFIC_000923, AFIC_002492.

Other genes on the map
- AFIC_001911: acyl carrier protein [K02078]

Name of this pathway: Fatty acid biosynthesis - Afipia carboxydohydrogena
KEGG pathway pcax00061
Class: Metabolism > Lipid metabolism

Modules complete in this genome
- beta-Oxidation, acyl-CoA synthesis (M00086)
- Fatty acid biosynthesis, initiation (M00082)
- Fatty acid biosynthesis, elongation (M00083)
